Organism: Paraliobacillus ryukyuensis. Proteins placed by automatic annotation (unreviewed entries).

Sub-pathway: UDP-N-acetyl-alpha-D-glucosamine from N-acetyl-alpha-D-glucosamine 1-phosphate
Step 1 of 1: UDP-N-acetylglucosamine diphosphorylase (EC 2.7.7.23); glucosamine-1-phosphate N-acetyltransferase (EC 2.3.1.157). Genes: glmU (DES48_11435, A0A366DQG6)
  N-acetyl-alpha-D-glucosamine 1-phosphate + UTP + H(+) = UDP-N-acetyl-alpha-D-glucosamine + diphosphate [RHEA:13509]
  alpha-D-glucosamine 1-phosphate + acetyl-CoA = N-acetyl-alpha-D-glucosamine 1-phosphate + CoA + H(+) [RHEA:13725]

Pathway: UDP-N-acetyl-alpha-D-glucosamine biosynthesis (nucleotide-sugar biosynthesis) in Paraliobacillus ryukyuensis.
